1,4-dihydroxy-2-naphthoate biosynthesis in Hallella bergensis DSM 17361

Class: Quinol/quinone metabolism. Proteins placed by automatic annotation (unreviewed entries).

Sub-pathway: 1,4-dihydroxy-2-naphthoate from chorismate
Step 2 of 7: 2-succinyl-5-enolpyruvyl-6-hydroxy-3-cyclohexene-1-carboxylic-acid synthase (EC 2.2.1.9). Genes: menD (HMPREF0645_1619, D1PXD4)
  isochorismate + 2-oxoglutarate + H(+) = 5-enolpyruvoyl-6-hydroxy-2-succinyl-cyclohex-3-ene-1-carboxylate + CO2 [RHEA:25593]
Step 6 of 7: 1,4-dihydroxy-2-naphthoyl-CoA synthase (EC 4.1.3.36). Genes: menB (HMPREF0645_1618, D1PXD3)
  2-succinylbenzoyl-CoA + H(+) = 1,4-dihydroxy-2-naphthoyl-CoA + H2O [RHEA:26562]
